# Phenylalanine metabolism - Ruminococcus gauvreauii
KEGG pathway rgv00360
Organism: Ruminococcus gauvreauii (Prokaryotes > Bacteria > Clostridia > Ruminococcus)
The steps and any description are KEGG's general ones. This genome's genes are matched to them by orthology.
Class: Metabolism > Amino acid metabolism

[Reactions]
* (3S)-3-Hydroxyadipyl-CoA => 3-Oxoadipyl-CoA. (3S)-3-Hydroxyadipyl-CoA + NAD+ <=> 3-Oxoadipyl-CoA + NADH + H+ (R06941, EC 1.1.1.157). Catalysed by 3-hydroxybutyryl-CoA dehydrogenase: NQ502_13930.
* trans-Cinnamate => Phenylpropanoate. Phenylpropanoate + NAD+ <=> trans-Cinnamate + NADH + H+ (R02252, EC 1.3.1.31). Catalysed by 2-enoate reductase: NQ502_17495.
* Phenylpyruvate <=> L-Phenylalanine. L-Phenylalanine + 2-Oxoglutarate <=> Phenylpyruvate + L-Glutamate (R00694, EC 2.6.1.1, 2.6.1.9). Catalysed by histidinol-phosphate aminotransferase: hisC (NQ502_13265); aspartate aminotransferase: NQ502_18095.
* D-Phenylalanine <=> Phenylpyruvate. D-Phenylalanine + 2-Oxoglutarate <=> Phenylpyruvate + D-Glutamate (R01582, EC 2.6.1.21). Catalysed by D-alanine transaminase: NQ502_06370.
